Protein biosynthesis > organelle machinery > plastidial ribosome biogenesis > small ribosomal subunit proteome > component uS11c
Spirodela polyrhiza, MapMan bin assignment (MapMan store resource 545)

Identifier: 17.6.2.3.11
Parent bin: Protein biosynthesis > organelle machinery > plastidial ribosome biogenesis > small ribosomal subunit proteome

Genes assigned to this bin (2):
- yp_004769661.1
- spipo0g0159000
